Ubiquinone and other terpenoid-quinone biosynthesis - Frankliniella occidentalis (western flower thrips)
KEGG pathway foc00130
Organism: Frankliniella occidentalis (western flower thrips) (Eukaryotes > Animals > Insects > other Insecta)
Derived from the reference map by orthology, which does not show that the pathway is active here.
Class: Metabolism > Metabolism of cofactors and vitamins

## Ubiquinone biosynthesis, eukaryotes, 4-hydroxybenzoate + polyprenyl-PP => ubiquinone (module M00128, complete in this genome)
Step 1: 4-Hydroxybenzoate + all-trans-Polyprenyl diphosphate => 4-Hydroxy-3-polyprenylbenzoate. all-trans-Polyprenyl diphosphate + 4-Hydroxybenzoate <=> 4-Hydroxy-3-polyprenylbenzoate + Diphosphate (R05000, EC 2.5.1.39). Catalysed by 4-hydroxybenzoate polyprenyltransferase: Coq2 (113203500).
Step 2: 4-Hydroxy-3-polyprenylbenzoate => 3,4-Dihydroxy-5-polyprenylbenzoate. 4-Hydroxy-3-polyprenylbenzoate + 2 Reduced [2Fe-2S] ferredoxin + Oxygen + 2 H+ <=> 3,4-Dihydroxy-5-polyprenylbenzoate + 2 Oxidized [2Fe-2S] ferredoxin + H2O (R08770, EC 1.14.15.45). Catalysed by 4-hydroxy-3-polyprenylbenzoate 5-hydroxylase / 2-methoxy-6-polyprenylphenol 4-hydroxylase: Coq6 (113207620).
Step 3: 3,4-Dihydroxy-5-polyprenylbenzoate => 3-Methoxy-4-hydroxy-5-polyprenylbenzoate. 3,4-Dihydroxy-5-polyprenylbenzoate + S-Adenosyl-L-methionine <=> 3-Methoxy-4-hydroxy-5-polyprenylbenzoate + S-Adenosyl-L-homocysteine (R08771, EC 2.1.1.114). Catalysed by polyprenyldihydroxybenzoate methyltransferase / 3-demethylubiquinol 3-O-methyltransferase: Coq3 (113213344).
Step 4: 3-Methoxy-4-hydroxy-5-polyprenylbenzoate => 2-Polyprenyl-6-methoxyphenol. 3-Methoxy-4-hydroxy-5-polyprenylbenzoate <=> 2-Polyprenyl-6-methoxyphenol + CO2 (R08772, EC 4.1.1.130). Catalysed by 4-hydroxy-3-methoxy-5-polyprenylbenzoate decarboxylase: Coq4 (113203420).
Step 5: 2-Polyprenyl-6-methoxyphenol => 2-Methoxy-6-all-trans-polyprenyl-1,4-benzoquinol. 2-Polyprenyl-6-methoxyphenol + 2 Reduced [2Fe-2S] ferredoxin + Oxygen + 2 H+ <=> 2-Methoxy-6-all-trans-polyprenyl-1,4-benzoquinol + 2 Oxidized [2Fe-2S] ferredoxin + H2O (R13426, EC 1.14.15.46). Catalysed by 4-hydroxy-3-polyprenylbenzoate 5-hydroxylase / 2-methoxy-6-polyprenylphenol 4-hydroxylase: Coq6.
Step 6: 2-Methoxy-6-all-trans-polyprenyl-1,4-benzoquinol => 5-Methoxy-2-methyl-3-(all-trans-polyprenyl)benzene-1,4-diol. S-Adenosyl-L-methionine + 2-Methoxy-6-all-trans-polyprenyl-1,4-benzoquinol <=> S-Adenosyl-L-homocysteine + 5-Methoxy-2-methyl-3-(all-trans-polyprenyl)benzene-1,4-diol (R09737, EC 2.1.1.201). Catalysed by 2-methoxy-6-polyprenyl-1,4-benzoquinol methylase: Coq5 (113216985).
Step 7: 5-Methoxy-2-methyl-3-(all-trans-polyprenyl)benzene-1,4-diol <=> 2-Polyprenyl-3-methyl-6-methoxy-1,4-benzoquinone. Reaction R13456. No gene is listed for this step.
Step 8: 2-Polyprenyl-3-methyl-6-methoxy-1,4-benzoquinone => 2-Polyprenyl-3-methyl-5-hydroxy-6-methoxy-1,4-benzoquinone. 2-Polyprenyl-3-methyl-6-methoxy-1,4-benzoquinone + NADH + Oxygen <=> 2-Polyprenyl-3-methyl-5-hydroxy-6-methoxy-1,4-benzoquinone + NAD+ + H2O (R13408, EC 1.14.13.253). Catalysed by 3-demethoxyubiquinone 3-hydroxylase (NADH): Coq7 (113202226).
Step 9: 2-Polyprenyl-3-methyl-5-hydroxy-6-methoxy-1,4-benzoquinone <=> Ubiquinone. 2-Polyprenyl-3-methyl-5-hydroxy-6-methoxy-1,4-benzoquinone + S-Adenosyl-L-methionine <=> Ubiquinone + S-Adenosyl-L-homocysteine (R08781, EC 2.1.1.64). Catalysed by polyprenyldihydroxybenzoate methyltransferase / 3-demethylubiquinol 3-O-methyltransferase: Coq3.

## Further reactions
5-Methoxy-2-methyl-3-(all-trans-polyprenyl)benzene-1,4-diol => 3-Demethylubiquinol. 5-Methoxy-2-methyl-3-(all-trans-polyprenyl)benzene-1,4-diol + Reduced acceptor + Oxygen <=> 3-Demethylubiquinol + Acceptor + H2O (R12067, EC 1.14.99.60). Catalysed by 3-demethoxyubiquinol 3-hydroxylase: Coq7.
Phylloquinol => Vitamin K1 epoxide. Gla protein + Vitamin K1 epoxide + H2O <=> Gla protein precursor + Phylloquinol + CO2 + Oxygen (R05144, EC 4.1.1.90). Catalysed by vitamin K-dependent gamma-carboxylase: 113201688.
Vitamin K1 epoxide => Phylloquinone. Phylloquinone + Oxidized dithiothreitol + H2O <=> Vitamin K1 epoxide + Dithiothreitol (R03511, EC 1.17.4.4). Catalysed by vitamin-K-epoxide reductase (warfarin-sensitive): Vkor (113207895).
Links 2-Polyprenyl-3-methyl-6-methoxy-1,4-benzoquinone and 2-Polyprenyl-3-methyl-5-hydroxy-6-methoxy-1,4-benzoquinone. 2-Polyprenyl-3-methyl-6-methoxy-1,4-benzoquinone + Reduced acceptor + Oxygen <=> 2-Polyprenyl-3-methyl-5-hydroxy-6-methoxy-1,4-benzoquinone + Acceptor + H2O (R08775, EC 1.14.13.-). Catalysed by 3-demethoxyubiquinol 3-hydroxylase: Coq7.
Menaquinol => 2,3-Epoxymenaquinone. 2,3-Epoxymenaquinone + Gla protein + H2O <=> Menaquinol + Gla protein precursor + CO2 + Oxygen (R09991, EC 4.1.1.90). Catalysed by vitamin K-dependent gamma-carboxylase: 113201688.
2,3-Epoxymenaquinone => Menaquinone. 2,3-Epoxymenaquinone + Dithiothreitol <=> Menaquinone + Oxidized dithiothreitol + H2O (R09992, EC 1.17.4.4). Catalysed by vitamin-K-epoxide reductase (warfarin-sensitive): Vkor.
L-Tyrosine => 3-(4-Hydroxyphenyl)pyruvate. L-Tyrosine + 2-Oxoglutarate <=> 3-(4-Hydroxyphenyl)pyruvate + L-Glutamate (R00734, EC 2.6.1.5). Catalysed by tyrosine aminotransferase: Tat (113210097).
3-(4-Hydroxyphenyl)pyruvate => Homogentisate. 3-(4-Hydroxyphenyl)pyruvate + Oxygen <=> Homogentisate + CO2 (R02521, EC 1.13.11.27). Catalysed by 4-hydroxyphenylpyruvate dioxygenase: 113214029.
2-Hexaprenyl-3-methyl-5-hydroxy-6-methoxy-1,4-benzoquinone => Ubiquinone. 2-Hexaprenyl-3-methyl-5-hydroxy-6-methoxy-1,4-benzoquinone + S-Adenosyl-L-methionine <=> Ubiquinone-6 + S-Adenosyl-L-homocysteine (R02175, EC 2.1.1.64). Catalysed by polyprenyldihydroxybenzoate methyltransferase / 3-demethylubiquinol 3-O-methyltransferase: Coq3.
S-Adenosyl-L-methionine + 3-Demethylubiquinone-9 <=> S-Adenosyl-L-homocysteine + Ubiquinone-9 (R07235, EC 2.1.1.64). Catalysed by polyprenyldihydroxybenzoate methyltransferase / 3-demethylubiquinol 3-O-methyltransferase: Coq3.
2-Polyprenyl-6-methoxyphenol + Oxygen <=> 2-Polyprenyl-6-methoxy-1,4-benzoquinone + H2O (R08773, EC 1.14.13.-). Catalysed by 4-hydroxy-3-polyprenylbenzoate 5-hydroxylase / 2-methoxy-6-polyprenylphenol 4-hydroxylase: Coq6.
2-Polyprenyl-6-methoxy-1,4-benzoquinone + S-Adenosyl-L-methionine <=> 2-Polyprenyl-3-methyl-6-methoxy-1,4-benzoquinone + S-Adenosyl-L-homocysteine (R08774). Catalysed by 2-methoxy-6-polyprenyl-1,4-benzoquinol methylase: Coq5.

## Modules complete in this genome
Ubiquinone biosynthesis, eukaryotes, 4-hydroxybenzoate + polyprenyl-PP => ubiquinone (M00128)
